MapMan bin: Solute transport > carrier-mediated transport > CDF superfamily > CaCA family
Species: Lonicera japonica
Database: MapMan bin assignment (PLAZA 5.0)
Identifier: 24.2.9.1
Parent bin: Solute transport > carrier-mediated transport > CDF superfamily
Child terms with annotated genes: Solute transport > carrier-mediated transport > CDF superfamily > CaCA family > cation antiporter (CAX) (6); Solute transport > carrier-mediated transport > CDF superfamily > CaCA family > cation:calcium cation exchanger (CCX) (4); Solute transport > carrier-mediated transport > CDF superfamily > CaCA family > magnesium cation:proton antiporter (MHX) (1); Solute transport > carrier-mediated transport > CDF superfamily > CaCA family > cation exchanger (NCL/EF-CAX) (14)

Solute transport > carrier-mediated transport > CDF superfamily > CaCA family > cation antiporter (CAX) (6):
- Lj5C26G8
- Lj1A138T72
- Lj3A953T55
- Lj2A75T36
- Lj1A802G34
- Lj1A138T71

Solute transport > carrier-mediated transport > CDF superfamily > CaCA family > cation:calcium cation exchanger (CCX) (4):
- Lj1P1072T17
- Lj4P914T15
- Lj5C35T4
- Lj9A684G47

Solute transport > carrier-mediated transport > CDF superfamily > CaCA family > magnesium cation:proton antiporter (MHX) (1):
Lj2A1195G24

Solute transport > carrier-mediated transport > CDF superfamily > CaCA family > cation exchanger (NCL/EF-CAX) (14):
- Lj1A1197T76
- Lj1A1197T77
- Lj1A348T15
- Lj1A834G14
- Lj1C834T4
- Lj1C834T9
- Lj1P1197T28
- Lj1P1197T31
- Lj2A295G62
- Lj2C295G3
- Lj8A104T22
- Lj8A105T39
- Lj8A152T84
- Lj8C104T6
